28045.6 (emmamglass/ProbioticsAndWomensHealth): Biosynthesis of 12-, 14- and 16-membered macrolides
Organism: Mycobacterium celatum
14 reactions and 7 genes.
The model file names no subsystems; reactions are grouped by the subsystem or pathway that their identifiers have in BiGG, VMH, KEGG or MetaCyc, so a group may be only a fragment of its pathway.
The model names genes by KEGG entries, such as sma:SAVERM_942. These are probably homologs, not this organism's own genes.

- 5-O-beta-D-Mycaminosyltylactone + 3 NADPH + 3 O2 + 3 H+ -> 5-O-beta-D-Mycaminosyltylonolide + 4 H2O + 3 NADP in the cytosol. R06449, encoded by ag:AAA21341.
- dTDP-6-deoxy-D-allose + 5-O-beta-D-Mycaminosyltylonolide <-> Demethyllactenocin + dTDP in the cytosol. rxn04312 (EC 2.4.1.317), encoded by ag:CAA06512.
- 9 NADPH + 21 H+ + 7 Malonyl-CoA + Isobutyryl-CoA + 5 L-methylmalonyl-CoA <-> 6,8a-Seco-6,8a-deoxy-5-oxoavermectin ''1b'' aglycone + 6 H2O + 9 NADP + 13 CoA + 12 CO2 in the cytosol. R06483, encoded by sma:SAVERM_942.
- 9 NADPH + 21 H+ + 7 Malonyl-CoA + Isobutyryl-CoA + 5 L-methylmalonyl-CoA <-> 6,8a-Seco-6,8a-deoxy-5-oxoavermectin ''2b'' aglycone + 5 H2O + 9 NADP + 13 CoA + 12 CO2 in the cytosol. R06482, encoded by sma:SAVERM_942.
- 2-Methylbutyryl-CoA + 9 NADPH + 21 H+ + 7 Malonyl-CoA + 5 L-methylmalonyl-CoA <-> 6,8a-Seco-6,8a-deoxy-5-oxoavermectin ''2a'' aglycone + 5 H2O + 9 NADP + 13 CoA + 12 CO2 in the cytosol. R06480, encoded by sma:SAVERM_942.
- 9 NADPH + 21 H+ + 7 Malonyl-CoA + 2-Methylbutyryl-CoA + 5 L-methylmalonyl-CoA <-> 6,8a-Seco-6,8a-deoxy-5-oxoavermectin ''1a'' aglycone + 6 H2O + 9 NADP + 13 CoA + 12 CO2 in the cytosol. R06481, encoded by sma:SAVERM_942.
- YC-17 + NADPH + O2 + H+ -> Neomethymycin + H2O + NADP in the cytosol. rxn04323 (EC 1.14.13.185), encoded by ag:AAC68886.
- NADPH + O2 + H+ + YC-17 -> Methymycin + H2O + NADP in the cytosol. rxn04324, encoded by ag:AAC68886.
- Narbomycin + NADPH + O2 + H+ -> Pikromycin + H2O + NADP in the cytosol. rxn04325, encoded by ag:AAC68886.
- 5 NADPH + 11 H+ + Malonyl-CoA + 5 L-methylmalonyl-CoA -> 10-Deoxymethynolide + 2 H2O + 5 NADP + 6 CoA + 6 CO2 in the cytosol. R06458, encoded by ag:AAC69330.
- 5 NADPH + 12 H+ + Malonyl-CoA + 6 L-methylmalonyl-CoA -> Narbonolide + 2 H2O + 5 NADP + 7 CoA + 7 CO2 in the cytosol. R06459, encoded by ag:AAC69330.
- Abomacetin + S-Adenosyl-homocysteine + H+ <-> Erythromycin C + S-Adenosyl-L-methionine in the cytosol. S-Adenosyl-L-Methionine:Erythromycin-C 3''-O-Methyltransferase (EC 2.1.1.254), encoded by aer:AERYTH_15890.
- Erythromycin B + S-Adenosyl-homocysteine + H+ <-> Erythromycin D + S-Adenosyl-L-methionine in the cytosol. S-Adenosyl-L-Methionine:Erythromycin-D 3''-O-Methyltransferase (EC 2.1.1.254), encoded by aer:AERYTH_15890.
- Macrocin + S-Adenosyl-L-methionine <-> Tylosin + S-Adenosyl-homocysteine + H+ in the cytosol. S-Adenosyl-L-methionine:macrocin 3'''-O-methyltransferase (EC 2.1.1.101), encoded by ag:AAD41819.